Organism: Brassica napus. Proteins placed by automatic annotation (unreviewed entries).

Sub-pathway: CoA from (R)-pantothenate
Step 1 of 5: pantothenate kinase (EC 2.7.1.33). Genes: BnaA08g30620D (GSBRNA2T00033773001, A0A078JBG2)
  (R)-pantothenate + ATP = (R)-4'-phosphopantothenate + ADP + H(+) [RHEA:16373]
  (R)-4'-phosphopantetheine sulfonate + H2O = (R)-pantetheine sulfonate + phosphate [RHEA:68336]
  (R)-4'-phosphopantothenate + H2O = (R)-pantothenate + phosphate [RHEA:68332]
  (R)-4'-phosphopantetheine + H2O = (R)-pantetheine + phosphate [RHEA:68328]

Pathway: coenzyme A biosynthesis (cofactor biosynthesis) in Brassica napus.
